Cysteine biosynthesis in Picrophilus oshimae DSM 9789 DSM 9790

Genome GCF_000008265.1 (Thermoplasmatota); 1 of 8 orthologous groups present.

- CysK, Cysteine synthase (COG0031; EC 2.5.1.47): PTO_RS00780 (WP_011176952.1, 316 aa), PTO_RS05035 (WP_011177754.1, 254 aa)
Not found in this genome: CysN (COG2895), MET3 (COG2046), CysC (COG0529), CysH (COG0175), CysJ (COG0369), CysI (COG0155), CysE (COG1045)
